L-alanine degradation II (to D-lactate)

Organism: Phaseolus vulgaris
Source: CommonbeanCyc enzyme list, placed on PMN pathways by enzyme name (computationally predicted pathway/genome database)

Reactions in order:
1. L-alanine + 2-oxoglutarate <=> pyruvate + L-glutamate (EC 2.6.1.2; ALANINE-AMINOTRANSFERASE-RXN)
   no enzyme is linked to this step in the database
2. L-glutamate + H2O + NAD+ => 2-oxoglutarate + ammonium + NADH + H+ (EC 1.4.1.2; GLUTAMATE-DEHYDROGENASE-RXN)
   enzyme: NAD-dependent glutamate dehydrogenase, encoded by Phvul.001G110500, Phvul.003G225100, Phvul.004G080200
3. pyruvate + NADH + H+ <=> (R)-lactate + NAD+ (EC 1.1.1.28; DLACTDEHYDROGNAD-RXN)
   no enzyme is linked to this step in the database
   follows step 1

Genes (3): Phvul.001G110500, Phvul.003G225100, Phvul.004G080200

Identifier: ALACAT2-PWY
Pathway class: L-alanine Degradation
Evidence in the reference record: computational

Summary (from the reference record of this pathway):
Summary from MetaCyc: Some anaerobic bacteria can ferment amino acids. [Clostridium] propionicum can ferment L-alanine as shown in this pathway and the associated pathway link. The amino group of L-alanine is transferred to 2-oxoglutarate, resulting in the formation of pyruvate and L-glutamate. 2-oxoglutarate is regenerated by NAD-dependent glutamate dehydrogenase, producing ammonia. pyruvate is reduced to (R)-lactate ((R)-lactate), which is subsequently reduced to propanoate. Pyruvate can also be oxidized to acetate and CO2 [PMID 6586495, 12603323, 11784332]. For information about the full pathway, see L-alanine fermentation to propanoate and acetate.
